A KEGG organism pathway
Organism: Pyrgilauda ruficollis (rufous-necked snowfinch) (Eukaryotes > Animals > Birds > Passeriformes)
The steps and any description are KEGG's general ones. This genome's genes are matched to them by orthology.

[Interactions and regulation (reference wiring, genes placed by orthology)]
ATM phosphorylates BRCA1.
BRCA1 binds BRIP1, BARD1, RBBP8, PALB2 and ABRAXAS1.
BRCA1 is linked to BRCA2 (relation type not given).
RBBP8 binds MRE11.
BRIP1 binds TOPBP1.
PALB2 binds BRCA2.
RAD50 binds MRE11 and RBBP8.
RAD50 is linked to NBN (relation type not given).
BABAM1 binds BABAM2, BRCC3 and ABRAXAS1.
BABAM1 is linked to UIMC1 (relation type not given).
SYCP3 inhibits BRCA2.

[Genes]
PNPT1 (121357137): polyribonucleotide nucleotidyltransferase 1, mitochondrial [K00962; EC 2.7.7.8]
CDK1 (121357828): cyclin-dependent kinase 1 [K02087; EC 2.7.11.22, 2.7.11.23]
MCM5 (121361115): DNA replication licensing factor MCM5 [K02209; EC 5.6.2.3]
MCM4 (121356900): DNA replication licensing factor MCM4 [K02212; EC 5.6.2.3]
CHEK1 (121360614): serine/threonine-protein kinase Chk1 [K02216; EC 2.7.11.1]
POLD2 (121359834): DNA polymerase delta subunit 2 [K02328]
MCM2 (121352585): DNA replication licensing factor MCM2 [K02540; EC 5.6.2.3]
MCM3 (121360772): DNA replication licensing factor MCM3 [K02541; EC 5.6.2.3]
MCM6 (121356502): DNA replication licensing factor MCM6 [K02542; EC 5.6.2.3]
RAD1 (121365753): cell cycle checkpoint protein RAD1 [K02830; EC 3.1.11.2]
SSBP1 (121364342): single-strand DNA-binding protein [K03111]
TOP3A (121350768): DNA topoisomerase 3-alpha [K03165; EC 5.6.2.1]
TOP3B (121365003): DNA topoisomerase 3-beta-1 [K03165; EC 5.6.2.1]
POLD3 (121349716): DNA polymerase delta subunit 3 [K03504]
RAD51 (121354769): DNA repair protein RAD51 [K04482]
ATM (121364252): serine-protein kinase ATM [K04728; EC 2.7.11.1]
ATR (121357917): serine/threonine-protein kinase ATR [K06640; EC 2.7.11.1]
CHEK2 (121364905): serine/threonine-protein kinase Chk2 isoform X1 [K06641; EC 2.7.11.1]
RAD17 (121351304): cell cycle checkpoint protein [K06662]
RPA1 (121361788): replication factor A1 [K07466]
MLH1 (121353060): DNA mismatch repair protein MLH1 [K08734]
MSH6 (121365329): DNA mismatch repair protein MSH6 [K08737]
BRCA2 (121364223): breast cancer type 2 susceptibility protein [K08775]
SLX4 (121350868): structure-specific endonuclease subunit SLX4 (BTB/POZ domain-containing protein 12) [K10484]
UBE2N (121357227): ubiquitin-conjugating enzyme E2 N [K10580; EC 2.3.2.23]
HERC2 (121354146): E3 ubiquitin-protein ligase HERC2 isoform X1 [K10595; EC 2.3.2.26]
BRCA1 (121351138): breast cancer type 1 susceptibility protein isoform X1 [K10605; EC 2.3.2.27]
RAD18 (121350533): E3 ubiquitin-protein ligase RAD18 [K10627; EC 2.3.2.27]
RNF8 (121358532): E3 ubiquitin-protein ligase RNF8 isoform X1 [K10667; EC 2.3.2.27]
BARD1 (121349605): BRCA1-associated RING domain protein 1 [K10683]
UBE2V2 (121356821): ubiquitin-conjugating enzyme E2 variant [K10704]
121359445: ubiquitin-conjugating enzyme E2 variant [K10704]
TOPBP1 (121352957): topoisomerase (DNA) II binding protein 1 [K10728]
RPA2 (121360018): replication factor A2 [K10739]
RPA3 (121353081): replication factor A3 [K10740]
DNA2 (121365695): DNA replication ATP-dependent helicase/nuclease DNA2 [K10742; EC 5.6.2.3, 3.1.-.-]
EXO1 (121354917): exonuclease 1 [K10746; EC 3.1.-.-]
MRE11 (121364230): double-strand break repair protein MRE11 [K10865]
RAD50 (121361435): DNA repair protein RAD50 [K10866; EC 3.6.-.-]
NBN (121351995): nibrin [K10867]
RAD51B (121349501): RAD51-like protein 1 [K10869]
RAD51C (121361774): RAD51-like protein 2 [K10870]
RAD51D (121361822): RAD51-like protein 3 [K10871]
RAD52 (121362741): DNA repair and recombination protein RAD52 [K10873]
RAD54L (121361894): DNA repair and recombination protein RAD54 and RAD54-like protein [K10875; EC 5.6.2.-]
RAD54B (121351999): DNA repair and recombination protein RAD54B [K10877; EC 5.6.2.-]
XRCC2 (121363842): DNA-repair protein XRCC2 [K10879]
XRCC3 (121358216): DNA-repair protein XRCC3 [K10880]
FANCM (121348699): fanconi anemia group M protein [K10896]
PALB2 (121365847): partner and localizer of BRCA2 [K10897]
WRN (121349165): Werner syndrome ATP-dependent helicase isoform X1 [K10900; EC 5.6.2.4]
BLM (121352243): Bloom syndrome protein [K10901; EC 5.6.2.4]
RECQL5 (121363892): ATP-dependent DNA helicase Q5 isoform X1 [K10902; EC 5.6.2.4]
HUS1 (121355621): HUS1 checkpoint protein [K10903]
ATRIP (121352227): ATR interacting protein [K10905]
RMI1 (121360722): RecQ-mediated genome instability protein 1 [K10990]
RAD9A (121355155): cell cycle checkpoint control protein RAD9A [K10994; EC 3.1.11.2]
RTEL1 (121348627): regulator of telomere elongation helicase 1 [K11136; EC 5.6.2.3]
121348479: histone H2A [K11251]
121351734: histone H2A type 2-B [K11251]
121354064: histone H2A-beta, sperm-like [K11251]
121357203: histone H2A type 2-C-like [K11251]
121357205: histone H2A-IV [K11251]
121357206: histone H2A [K11251]
121359924: histone H2A.V [K11251]
121361137: histone H2A-IV [K11251]
121361293: core histone macro-H2A.1 isoform X1 [K11251]
121362634: LOW QUALITY PROTEIN: histone H2A.Z [K11251]
121365674: core histone macro-H2A.2 [K11251]
PDS5A (121355164): sister chromatid cohesion protein PDS5 homolog A isoform X1 [K11267]
PDS5B (121364216): sister chromatid cohesion protein PDS5 homolog B isoform X1 [K11267]
121349066: LOW QUALITY PROTEIN: histone H1-like [K11275]
121352704: histone H1.10 [K11275]
121357199: histone H1.10 isoform X1 [K11275]
121357201: histone H1.01 [K11275]
121357202: histone H1 [K11275]
121361129: histone H5 [K11275]
121361239: LOW QUALITY PROTEIN: histone H1.11L-like [K11275]
BRCC3 (121363216): lys-63-specific deubiquitinase BRCC36 [K11864; EC 3.4.19.-]
BABAM2 (121358832): BRISC and BRCA1-A complex member 2 [K12173]
121361267: structure-specific endonuclease subunit SLX1 [K15078; EC 3.6.1.-]
PIF1 (121362005): ATP-dependent DNA helicase PIF1 [K15255; EC 5.6.2.3]
GEN1 (121365197): holliday junction resolvase GEN1/YEN1 [K15338; EC 3.1.-.-]
BRIP1 (121361837): Fanconi anemia group J protein [K15362; EC 5.6.2.3]
RMI2 (121350801): RecQ-mediated genome instability protein 2 [K15365]
PIAS4 (121352685): E3 SUMO-protein ligase PIAS4 [K16065; EC 2.3.2.27]
SYCP3 (121363581): synaptonemal complex protein 3 isoform X1 [K19528]
RBBP8 (121359025): DNA endonuclease RBBP8 [K20773; EC 3.1.-.-]
ABRAXAS1 (121360337): BRCA1-A complex subunit Abraxas [K20774]
UIMC1 (121361363): BRCA1-A complex subunit RAP80 [K20775]
BABAM1 (121359403): BRISC and BRCA1-A complex member 1 [K20776]
RNF168 (121364001): E3 ubiquitin-protein ligase RNF168 [K20779; EC 2.3.2.31]
121357875: mediator of DNA damage checkpoint protein 1 [K20780]
TP53BP1 (121352249): tumor suppressor p53-binding protein 1 [K20915]
NSMCE2 (121349870): E3 SUMO-protein ligase NSE2 [K22756; EC 2.3.2.-]
FIGNL1 (121358111): fidgetin-like protein 1 [K22766; EC 5.6.2.-]
SMC5 (121348660): structural maintenance of chromosomes protein 5 [K22803]
SMC6 (121365187): structural maintenance of chromosomes protein 6 [K22804]
SPIDR (121356820): DNA repair-scaffolding protein [K22806]
NSMCE1 (121365872): non-structural maintenance of chromosomes element 1 homolog isoform X1 [K22817; EC 2.3.2.27]
121363798: non-structural maintenance of chromosomes element 3 [K22823]
NSMCE4A (121350334): non-structural maintenance of chromosomes element 4 [K22825]
ZSWIM7 (121361610): zinc finger SWIM domain-containing protein 7 [K25770]

This pathway is Homologous recombination - Pyrgilauda ruficollis (rufous-necked snowfinch).
KEGG pathway pruf03440
Class: Genetic Information Processing > Replication and repair

Homologous recombination (HR) is essential for the accurate repair of DNA double-strand breaks (DSBs), potentially lethal lesions. HR takes place in the late S-G2 phase of the cell cycle and involves the generation of a single-stranded region of DNA, followed by strand invasion, formation of a Holliday junction, DNA synthesis using the intact strand as a template, branch migration and resolution. It is investigated that RecA/Rad51 family proteins play a central role. The breast cancer susceptibility protein Brca2 and the RecQ helicase BLM (Bloom syndrome mutated) are tumor suppressors that maintain genome integrity, at least in part, through HR.
